Various types of N-glycan biosynthesis - Serinus canaria (common canary)
KEGG pathway scan00513
Organism: Serinus canaria (common canary) (Eukaryotes > Animals > Birds > Passeriformes)
Genes are placed on KEGG's reference pathway by orthology. The organism may not use every step.
Class: Metabolism > Glycan biosynthesis and metabolism

Reactions:
(Glc)3 (GlcNAc)2 (Man)9 (PP-Dol)1 + Protein asparagine => Dolichyl diphosphate + (Glc)3 (GlcNAc)2 (Man)9 (Asn)1. Protein asparagine + G00008 <=> Dolichyl diphosphate + G00009 (R05976, EC 2.4.99.18). Catalysed by dolichyl-diphosphooligosaccharide---protein glycosyltransferase subunit 4: OST4 (108963945); dolichyl-diphosphooligosaccharide---protein glycosyltransferase: STT3B (103812945), STT3A (103822799); dolichyl-diphosphooligosaccharide---protein glycosyltransferase subunit 1 (ribophorin I): RPN1 (103817018); dolichyl-diphosphooligosaccharide---protein glycosyltransferase subunit 2 (ribophorin II): RPN2 (103818612); dolichyl-diphosphooligosaccharide---protein glycosyltransferase subunit DAD1/OST2: DAD1 (103821560); dolichyl-diphosphooligosaccharide---protein glycosyltransferase subunit DDOST/WBP1: DDOST (103820873); dolichyl-diphosphooligosaccharide---protein glycosyltransferase subunit MAGT1/TUSC3: MAGT1 (103816342), TUSC3 (103826196); oligosaccharyltransferase complex subunit OSTC: OSTC (103826007); transmembrane protein 258: TMEM258 (103822153); dolichyl-diphosphooligosaccharide--protein glycosyltransferase subunit KCP2: KRTCAP2 (103823956).
(GlcNAc)2 (Man)9 (Asn)1 => (GlcNAc)2 (Man)8 (Asn)1. H2O + G00011 <=> D-Mannose + G10694 (R06722, EC 3.2.1.209). Catalysed by endoplasmic reticulum Man9GlcNAc2 1,2-alpha-mannosidase: MAN1B1 (103819092).
(GlcNAc)2 (Man)8 (Asn)1 => (GlcNAc)2 (Man)5 (Asn)1. G10694 + 3 H2O <=> G00012 + 3 D-Mannose (R12479, EC 3.2.1.113). Catalysed by mannosyl-oligosaccharide alpha-1,2-mannosidase: MAN1A1 (103818314), MAN1C1 (103823519), MAN1A2 (103827137).
(GlcNAc)2 (Man)5 (Asn)1 => (GlcNAc)3 (Man)5 (Asn)1. UDP-N-acetyl-D-glucosamine + G00012 <=> UDP + G00013 (R05983, EC 2.4.1.101). Catalysed by alpha-1,3-mannosyl-glycoprotein beta-1,2-N-acetylglucosaminyltransferase: MGAT1 (103825265).
(GlcNAc)3 (Man)5 (Asn)1 => (GlcNAc)3 (Man)3 (Asn)1. G00013 + 2 H2O <=> G00014 + 2 alpha-D-Mannose (R05984, EC 3.2.1.114). Catalysed by alpha-mannosidase II: MAN2A2 (103816135), MAN2A1 (103824196).
(GlcNAc)3 (Man)3 (Asn)1 => (GlcNAc)4 (Man)3 (Asn)1. UDP-N-acetyl-D-glucosamine + G00014 <=> UDP + G00015 (R05985, EC 2.4.1.143). Catalysed by alpha-1,6-mannosyl-glycoprotein beta-1,2-N-acetylglucosaminyltransferase: MGAT2 (115485398).
(GlcNAc)4 (Man)3 (Asn)1 => Core fucose. GDP-L-fucose + G00015 <=> GDP + Core fucose (R05988, EC 2.4.1.68). Catalysed by glycoprotein 6-alpha-L-fucosyltransferase: FUT8 (103826707).
Core fucose => (Gal)2 (GlcNAc)4 (LFuc)1 (Man)3 (Asn)1. 2 UDP-D-galactose + Core fucose <=> 2 UDP + G00017 (R05989, EC 2.4.1.38). Catalysed by beta-1,4-galactosyltransferase 1: B4GALT1 (103821842); beta-1,4-galactosyltransferase 2: B4GALT2 (103815164); beta-1,4-galactosyltransferase 3: 103827099.
(GlcNAc)3 (Man)3 (Asn)1 => (GlcNAc)3 (LFuc)1 (Man)3 (Asn)1. GDP-L-fucose + G00014 <=> GDP + G10770 (R09319, EC 2.4.1.68). Catalysed by glycoprotein 6-alpha-L-fucosyltransferase: FUT8.
(Gal)1 (GlcNAc)3 (LFuc)1 (Man)3 (Asn)1 => (Gal)1 (GlcNAc)2 (LFuc)1 (Man)3 (Asn)1. G13057 + H2O <=> N-Acetyl-D-glucosamine + G13058 (R09323, EC 3.2.1.52). Catalysed by hexosaminidase: 103817810, HEXD (103819885).
UDP-N-acetyl-D-glucosamine + N-Acetyl-D-glucosaminyldiphosphodolichol <=> UDP + N,N'-Chitobiosyldiphosphodolichol (R05970, EC 2.4.1.141). Catalysed by beta-1,4-N-acetylglucosaminyltransferase: ALG13 (103816507); beta-1,4-N-acetylglucosaminyltransferase: ALG14 (108961776).
GDP-D-mannose + N,N'-Chitobiosyldiphosphodolichol <=> GDP + G00003 (R05972, EC 2.4.1.142). Catalysed by beta-1,4-mannosyltransferase: ALG1 (103817955).
GDP-D-mannose + G00003 <=> GDP + G00004 (R05973, EC 2.4.1.132). Catalysed by alpha-1,3/alpha-1,6-mannosyltransferase: ALG2 (103826142).
UDP-N-acetyl-D-glucosamine + G00015 <=> UDP + G00020 (R05987, EC 2.4.1.145). Catalysed by alpha-1,3-mannosylglycoprotein beta-1,4-N-acetylglucosaminyltransferase A/B: MGAT4A (103812346), MGAT4B (103817293), MGAT4D (103822541).
G00005 + GDP-D-mannose <=> G10526 + GDP (R06127, EC 2.4.1.131). Catalysed by alpha-1,2-mannosyltransferase: ALG11 (103827385).
G10526 + GDP-D-mannose <=> G00006 + GDP (R06128, EC 2.4.1.131). Catalysed by alpha-1,2-mannosyltransferase: ALG11.
GDP-D-mannose + G00004 <=> GDP + G00005 (R06238, EC 2.4.1.257). Catalysed by alpha-1,3/alpha-1,6-mannosyltransferase: ALG2.
Dolichyl phosphate D-mannose + G00006 <=> Dolichyl phosphate + G10595 (R06258, EC 2.4.1.258). Catalysed by alpha-1,3-mannosyltransferase: ALG3 (103815608).
Dolichyl phosphate D-mannose + G10596 <=> Dolichyl phosphate + G10597 (R06260, EC 2.4.1.260). Catalysed by alpha-1,6-mannosyltransferase: ALG12 (103813496).
Dolichyl phosphate D-mannose + G10597 <=> Dolichyl phosphate + G00007 (R06261, EC 2.4.1.261). Catalysed by alpha-1,2-mannosyltransferase: ALG9 (103823030).

Interactions and regulation (reference wiring, genes placed by orthology):
Key: -> activation, -| inhibition, => induced expression, =| repressed expression, --- binding, -+- dissociation, ..> indirect effect, -/- lost interaction, ... state change.
MAN1B1 is linked to MAN1A1/MAN1C1/MAN1A2 (relation type not given)
MAN1A1/MAN1C1/MAN1A2 is linked to MGAT1 (relation type not given)
MGAT1 is linked to MAN2A2/MAN2A1 (relation type not given)
MAN2A2/MAN2A1 is linked to MGAT2 (relation type not given)

Other genes on the map:
ST3GAL3 (103814959): CMP-N-acetylneuraminate-beta-1,4-galactoside alpha-2,3-sialyltransferase isoform X3 [K00781; EC 2.4.3.6]
B4GALNT3 (103820514): beta-1,4-N-acetylgalactosaminyltransferase 3 [K09656; EC 2.4.1.244]
B4GALNT4 (103827051): LOW QUALITY PROTEIN: N-acetyl-beta-glucosaminyl-glycoprotein 4-beta-N-acetylgalactosaminyltransferase 1 [K09657; EC 2.4.1.244]
CHST8 (103821147): carbohydrate sulfotransferase 8 [K09672; EC 2.8.2.-]
CHST9 (103816057): carbohydrate sulfotransferase 9 [K09673; EC 2.8.2.-]
103826659: carbohydrate sulfotransferase 9-like [K09673; EC 2.8.2.-]
HEXA (103816148): beta-hexosaminidase subunit alpha [K12373; EC 3.2.1.52]
HEXB (103819481): beta-hexosaminidase subunit beta [K12373; EC 3.2.1.52]
MGAT4C (103813418): alpha-1,3-mannosyl-glycoprotein 4-beta-N-acetylglucosaminyltransferase C [K13748; EC 2.4.1.201, 2.4.1.145]
103822368: alpha-1,6-mannosyl-glycoprotein 4-beta-N-acetylglucosaminyltransferase-like isoform X1 [K13748; EC 2.4.1.201, 2.4.1.145]

Modules complete in this genome:
N-glycosylation by oligosaccharyltransferase (M00072)
